Guanine degradation in Billgrantia gudaonensis

Class: Purine metabolism. Proteins placed by automatic annotation (unreviewed entries).

Sub-pathway: xanthine from guanine
Step 1 of 1: guanine deaminase (EC 3.5.4.3). Genes: SAMN04487954_108143 (A0A1G8X086)
  guanine + H2O + H(+) = xanthine + NH4(+) [RHEA:14665]
